Glycolysis / Gluconeogenesis in Haloactinobacterium album DSM 21368
Subsystem of EMBL GEMs Haloactinobacterium album DSM 21368, a genome-scale metabolic model of Haloactinobacterium album DSM 21368. It holds 20 reactions and 33 genes.
The model file names no subsystems; reactions are grouped by the subsystem or pathway that their identifiers have in BiGG, VMH, KEGG or MetaCyc, so a group may be only a fragment of its pathway.

- D-Glycerate 2-phosphate ⇌ H2O + Phosphoenolpyruvate in the cytosol. Enolase (EC 4.2.1.11), encoded by WP_089774830.1.
- ADP + H+ + Phosphoenolpyruvate → ATP + Pyruvate in the cytosol. Pyruvate kinase (EC 2.7.1.40), encoded by WP_089772169.1 or WP_089772497.1.
- CoA + NAD+ + Pyruvate → Acetyl-CoA + CO2 + NADH in the cytosol. Pyruvate dehydrogenase (EC 2.3.1.12), encoded by WP_089772175.1 and WP_089772200.1 and WP_089773575.1.
- ATP + H2O + Pyruvate → AMP + 2 H+ + Phosphoenolpyruvate + Phosphate in the cytosol. Phosphoenolpyruvate synthase (EC 2.7.9.2), encoded by WP_089773795.1 or WP_089775508.1.
- D-Fructose 1,6-bisphosphate ⇌ Dihydroxyacetone phosphate + Glyceraldehyde 3-phosphate in the cytosol. Fructose-bisphosphate aldolase (EC 4.1.2.13), encoded by WP_089772025.1 or WP_089772043.1 or WP_089773234.1.
- Dihydroxyacetone phosphate ⇌ Glyceraldehyde 3-phosphate in the cytosol. Triose-phosphate isomerase (EC 5.3.1.1), encoded by WP_089772458.1 or WP_089772459.1.
- D-Fructose 6-phosphate ⇌ Dihydroxyacetone + Glyceraldehyde 3-phosphate in the cytosol. Fructose 6-phosphate aldolase (EC 4.1.2), encoded by WP_089772951.1.
- Glyceraldehyde 3-phosphate + NAD+ + Phosphate ⇌ 3-Phospho-D-glyceroyl phosphate + H+ + NADH in the cytosol. Glyceraldehyde-3-phosphate dehydrogenase (EC 1.2.1.59), encoded by WP_089772460.1.
- 3-Phospho-D-glycerate + ATP ⇌ 3-Phospho-D-glyceroyl phosphate + ADP in the cytosol. Phosphoglycerate kinase (EC 2.7.2.3), encoded by WP_089772459.1.
- D-Fructose 1,6-bisphosphate + H2O → D-Fructose 6-phosphate + Phosphate in the cytosol. Fructose-bisphosphatase (EC 3.1.3.11), encoded by WP_089775324.1.
- D-Glucose 6-phosphate ⇌ D-Fructose 6-phosphate in the cytosol. Glucose-6-phosphate isomerase (EC 5.3.1.9), encoded by WP_089773390.1.
- NAD+ + Dihydrolipolprotein → H+ + NADH + Lipoylprotein in the cytosol. Glycine-cleavage complex (EC 1.8.1.4), encoded by WP_089771796.1 and WP_089772912.1.
- D-Glycerate 2-phosphate ⇌ 3-Phospho-D-glycerate in the cytosol. Phosphoglycerate mutase (EC 5.4.2.12), encoded by WP_089772803.1 or WP_089774371.1 or WP_089774620.1 or WP_089774724.1.
- D-Glucose 6-phosphate + H2O → D-Glucose + Phosphate in the cytosol. Glucose-6-phosphate phosphatase (EC 3.1.3.9), encoded by WP_089775840.1.
- ATP + D-Glucose → ADP + D-Glucose 6-phosphate + H+ in the cytosol. Hexokinase (D-glucose:ATP) (EC 2.7.1.2), encoded by WP_089772544.1 or WP_089773449.1 or WP_089774509.1 or WP_089775093.1.
- Glycogen → Branching glycogen in the cytosol. 1,4-alpha-glucan branching enzyme (glycogen -> bglycogen) (EC 2.4.1.18), encoded by WP_089775479.1.
- Branching glycogen → Glycogen in the cytosol. Glycogen debranching enzyme (bglycogen -> glycogen) (EC 2.4.1.18), encoded by WP_089773044.1.
- Glycogen + Phosphate → D-Glucose 1-phosphate in the cytosol. Glycogen phosphorylase, encoded by WP_089775479.1 or WP_089776103.1.
- ATP + D-Glucose 1-phosphate + H+ → ADPglucose + Diphosphate in the cytosol. Glucose-1-phosphate adenylyltransferase (EC 2.7.7.27), encoded by WP_089771999.1 or WP_089774578.1.
- ADPglucose → ADP + Glycogen + H+ in the cytosol. Glycogen synthase (ADPGlc) (EC 2.4.1.21), no gene assigned.

Genes: WP_089774830.1, WP_089772951.1, WP_089772025.1, WP_089772043.1, WP_089773234.1, WP_089775324.1, WP_089775840.1, WP_089772460.1, WP_089771796.1, WP_089772912.1, WP_089775479.1, WP_089776103.1, WP_089773044.1, WP_089771999.1, WP_089774578.1, WP_089772544.1, WP_089773449.1, WP_089774509.1, WP_089775093.1, WP_089772175.1, WP_089772200.1, WP_089773575.1, WP_089773390.1, WP_089772459.1, WP_089772803.1, WP_089774371.1, WP_089774620.1, WP_089774724.1, WP_089773795.1, WP_089775508.1, WP_089772169.1, WP_089772497.1, WP_089772458.1